Organism: Oryza alta
Source: MapMan bin assignment (PLAZA 5.0)

Reductase (5):
GWHGAZTO021014, GWHGAZTO021015, GWHGAZTO048904, GWHGAZTO072621, GWHGAZTO095527

Nitrite reductase (2):
GWHGAZTO020960, GWHGAZTO072575

MapMan bin: Nutrient uptake > nitrogen assimilation > nitrate assimilation
Identifier: 25.1.3
Parent bin: Nutrient uptake > nitrogen assimilation
Child terms with annotated genes: Nutrient uptake > nitrogen assimilation > nitrate assimilation > nitrate reductase (5); Nutrient uptake > nitrogen assimilation > nitrate assimilation > nitrite reductase (2)
